Pathway: Peptidoglycan biosynthesis - Corynebacterium coyleae
KEGG pathway ccoy00550
Organism: Corynebacterium coyleae (Prokaryotes > Bacteria > Actinomycetota > Corynebacterium)
Projected from a reference pathway through KEGG orthologs, so not all of it need apply to this organism.
Class: Metabolism > Glycan biosynthesis and metabolism

Peptidoglycan is a macromolecule made of long aminosugar strands cross-linked by short peptides. It forms the cell wall in bacteria surrounding the cytoplasmic membrane. The glycan strands are typically comprised of repeating N-acetylglucosamine (GlcNAc) and N-acetylmuramic acid (MurNAc) disaccharides. Each MurNAc is linked to a peptide of three to five amino acid residues. Disaccharide subunits are first assembled on the cytoplasmic side of the bacterial membrane on a polyisoprenoid anchor (lipid I and II). Polymerization of disaccharide subunits by transglycosylases and cross-linking of glycan strands by transpeptidases occur on the other side of the membrane. Bacterial cell wall biosynthesis inhibitors form a major class of antibiotics.

Reactions:
- UDP-N-acetyl-alpha-D-glucosamine => UDP-N-acetyl-3-(1-carboxyvinyl)-D-glucosamine. Phosphoenolpyruvate + UDP-N-acetyl-alpha-D-glucosamine <=> UDP-N-acetyl-3-(1-carboxyvinyl)-D-glucosamine + Orthophosphate (R00660, EC 2.5.1.7). Catalysed by UDP-N-acetylglucosamine 1-carboxyvinyltransferase: murA (CCOY_09890).
- UDP-N-acetyl-3-(1-carboxyvinyl)-D-glucosamine => UDP-N-acetylmuramate. UDP-N-acetylmuramate + NAD+ <=> UDP-N-acetyl-3-(1-carboxyvinyl)-D-glucosamine + NADH + H+ (R03191, EC 1.3.1.98). Catalysed by UDP-N-acetylmuramate dehydrogenase: murB (CCOY_01120).
- UDP-N-acetylmuramate => UDP-N-acetylmuramoyl-L-alanine. ATP + UDP-N-acetylmuramate + L-Alanine <=> ADP + Orthophosphate + UDP-N-acetylmuramoyl-L-alanine (R03193, EC 6.3.2.8). Catalysed by UDP-N-acetylmuramate--alanine ligase: murC (CCOY_08200).
- UDP-N-acetylmuramoyl-L-alanine => UDP-N-acetylmuramoyl-L-alanyl-D-glutamate. ATP + UDP-N-acetylmuramoyl-L-alanine + D-Glutamate <=> ADP + Orthophosphate + UDP-N-acetylmuramoyl-L-alanyl-D-glutamate (R02783, EC 6.3.2.9). Catalysed by UDP-N-acetylmuramoylalanine--D-glutamate ligase: murD (CCOY_08215).
- UDP-N-acetylmuramoyl-L-alanyl-gamma-D-glutamyl-L-lysine + D-Alanyl-D-alanine => UDPMurNAc(oyl-L-Ala-D-gamma-Glu-L-Lys-D-Ala-D-Ala). ATP + UDP-N-acetylmuramoyl-L-alanyl-gamma-D-glutamyl-L-lysine + D-Alanyl-D-alanine <=> ADP + Orthophosphate + UDPMurNAc(oyl-L-Ala-D-gamma-Glu-L-Lys-D-Ala-D-Ala) (R04573, EC 6.3.2.10). Catalysed by UDP-N-acetylmuramoyl-tripeptide--D-alanyl-D-alanine ligase: murF (CCOY_08225).
- UDPMurNAc(oyl-L-Ala-D-gamma-Glu-L-Lys-D-Ala-D-Ala) + di-trans,poly-cis-Undecaprenyl phosphate => MurAc(oyl-L-Ala-D-gamma-Glu-L-Lys-D-Ala-D-Ala)-diphospho-undecaprenol. UDPMurNAc(oyl-L-Ala-D-gamma-Glu-L-Lys-D-Ala-D-Ala) + di-trans,poly-cis-Undecaprenyl phosphate <=> UMP + MurAc(oyl-L-Ala-D-gamma-Glu-L-Lys-D-Ala-D-Ala)-diphospho-undecaprenol (R05629, EC 2.7.8.13). Catalysed by phospho-N-acetylmuramoyl-pentapeptide-transferase: mraY (CCOY_08220).
- MurAc(oyl-L-Ala-D-gamma-Glu-L-Lys-D-Ala-D-Ala)-diphospho-undecaprenol => Undecaprenyl-diphospho-N-acetylmuramoyl-(N-acetylglucosamine)-L-alanyl-gamma-D-glutamyl-L-lysyl-D-alanyl-D-alanine. MurAc(oyl-L-Ala-D-gamma-Glu-L-Lys-D-Ala-D-Ala)-diphospho-undecaprenol + UDP-N-acetyl-alpha-D-glucosamine <=> Undecaprenyl-diphospho-N-acetylmuramoyl-(N-acetylglucosamine)-L-alanyl-gamma-D-glutamyl-L-lysyl-D-alanyl-D-alanine + UDP (R05662, EC 2.4.1.227). Catalysed by UDP-N-acetylglucosamine--N-acetylmuramyl-(pentapeptide) pyrophosphoryl-undecaprenol N-acetylglucosamine transferase: murG (CCOY_08205).
- Undecaprenyl-diphospho-N-acetylmuramoyl-(N-acetylglucosamine)-L-alanyl-gamma-D-glutamyl-L-lysyl-D-alanyl-D-alanine => Undecaprenyl-diphospho-N-acetylmuramoyl-(N-acetylglucosamine)-L-alanyl-D-isoglutaminyl-L-lysyl-D-alanyl-D-alanine. ATP + Undecaprenyl-diphospho-N-acetylmuramoyl-(N-acetylglucosamine)-L-alanyl-gamma-D-glutamyl-L-lysyl-D-alanyl-D-alanine + Ammonia <=> ADP + Orthophosphate + Undecaprenyl-diphospho-N-acetylmuramoyl-(N-acetylglucosamine)-L-alanyl-D-isoglutaminyl-L-lysyl-D-alanyl-D-alanine (R05030, EC 6.3.5.13). Catalysed by lipid II isoglutaminyl synthase (glutamine-hydrolysing): CCOY_00680; lipid II isoglutaminyl synthase (glutamine-hydrolysing): CCOY_00685.
- UDP-N-acetylmuramoyl-L-alanyl-D-glutamate => UDP-N-acetylmuramoyl-L-alanyl-gamma-D-glutamyl-meso-2,6-diaminopimelate. ATP + UDP-N-acetylmuramoyl-L-alanyl-D-glutamate + meso-2,6-Diaminoheptanedioate <=> ADP + Orthophosphate + UDP-N-acetylmuramoyl-L-alanyl-gamma-D-glutamyl-meso-2,6-diaminopimelate (R02788, EC 6.3.2.13). Catalysed by UDP-N-acetylmuramoyl-L-alanyl-D-glutamate--2,6-diaminopimelate ligase: murE (CCOY_08230).
- UDP-N-acetylmuramoyl-L-alanyl-gamma-D-glutamyl-meso-2,6-diaminopimelate + D-Alanyl-D-alanine => UDP-N-acetylmuramoyl-L-alanyl-D-glutamyl-6-carboxy-L-lysyl-D-alanyl-D-alanine. ATP + UDP-N-acetylmuramoyl-L-alanyl-gamma-D-glutamyl-meso-2,6-diaminopimelate + D-Alanyl-D-alanine <=> ADP + Orthophosphate + UDP-N-acetylmuramoyl-L-alanyl-D-glutamyl-6-carboxy-L-lysyl-D-alanyl-D-alanine (R04617, EC 6.3.2.10). Catalysed by UDP-N-acetylmuramoyl-tripeptide--D-alanyl-D-alanine ligase: murF.
- UDP-N-acetylmuramoyl-L-alanyl-D-glutamyl-6-carboxy-L-lysyl-D-alanyl-D-alanine + di-trans,poly-cis-Undecaprenyl phosphate => Undecaprenyl-diphospho-N-acetylmuramoyl-L-alanyl-D-glutamyl-meso-2,6-diaminopimeloyl-D-alanyl-D-alanine. UDP-N-acetylmuramoyl-L-alanyl-D-glutamyl-6-carboxy-L-lysyl-D-alanyl-D-alanine + di-trans,poly-cis-Undecaprenyl phosphate <=> UMP + Undecaprenyl-diphospho-N-acetylmuramoyl-L-alanyl-D-glutamyl-meso-2,6-diaminopimeloyl-D-alanyl-D-alanine (R05630, EC 2.7.8.13). Catalysed by phospho-N-acetylmuramoyl-pentapeptide-transferase: mraY.
- Undecaprenyl-diphospho-N-acetylmuramoyl-L-alanyl-D-glutamyl-meso-2,6-diaminopimeloyl-D-alanyl-D-alanine => Undecaprenyl-diphospho-N-acetylmuramoyl-(N-acetylglucosamine)-L-alanyl-D-glutamyl-meso-2,6-diaminopimeloyl-D-alanyl-D-alanine. Undecaprenyl-diphospho-N-acetylmuramoyl-L-alanyl-D-glutamyl-meso-2,6-diaminopimeloyl-D-alanyl-D-alanine + UDP-N-acetyl-alpha-D-glucosamine <=> Undecaprenyl-diphospho-N-acetylmuramoyl-(N-acetylglucosamine)-L-alanyl-D-glutamyl-meso-2,6-diaminopimeloyl-D-alanyl-D-alanine + UDP (R05032, EC 2.4.1.227). Catalysed by UDP-N-acetylglucosamine--N-acetylmuramyl-(pentapeptide) pyrophosphoryl-undecaprenol N-acetylglucosamine transferase: murG.
- UDP-N-acetyl-3-(1-carboxyvinyl)-D-glucosamine => UDP-N-acetylmuramate. UDP-N-acetylmuramate + NADP+ <=> UDP-N-acetyl-3-(1-carboxyvinyl)-D-glucosamine + NADPH + H+ (R03192, EC 1.3.1.98). Catalysed by UDP-N-acetylmuramate dehydrogenase: murB.
- D-Alanine <=> D-Alanyl-D-alanine. ATP + 2 D-Alanine <=> ADP + Orthophosphate + D-Alanyl-D-alanine (R01150, EC 6.3.2.4). Catalysed by D-alanine-D-alanine ligase: ddl (CCOY_05840).
- trans,trans-Farnesyl diphosphate => di-trans,poly-cis-Undecaprenyl diphosphate. trans,trans-Farnesyl diphosphate + 8 Isopentenyl diphosphate <=> di-trans,poly-cis-Undecaprenyl diphosphate + 8 Diphosphate (R06447, EC 2.5.1.31). Catalysed by undecaprenyl diphosphate synthase: CCOY_09045.
- di-trans,poly-cis-Undecaprenyl diphosphate => di-trans,poly-cis-Undecaprenyl phosphate. di-trans,poly-cis-Undecaprenyl diphosphate + H2O <=> di-trans,poly-cis-Undecaprenyl phosphate + Orthophosphate (R05627, EC 3.6.1.27). Catalysed by undecaprenyl-diphosphatase: uppP (CCOY_06505).

Other genes on the map:
- pbpB (CCOY_08235): Penicillin-binding protein PbpB [K03587; EC 3.4.16.4]
- ftsW1 (CCOY_00195): peptidoglycan glycosyltransferase [K03588; EC 2.4.99.28]
- ftsW2 (CCOY_08210): peptidoglycan glycosyltransferase [K03588; EC 2.4.99.28]
- pbpA (CCOY_00190): penicillin-binding protein A [K05364]
- dacB1 (CCOY_02625): D-alanyl-D-alanine carboxypeptidase DacB precursor [K07258; EC 3.4.16.4]
- dacB2 (CCOY_10325): D-alanyl-D-alanine carboxypeptidase DacB precursor [K07259; EC 3.4.16.4, 3.4.21.-]
